One subsystem of 1841481 (GEMsforTrophicLevels), a genome-scale metabolic model of Seriola lalandi dorsalis: 99 reactions and 66 genes.

1. HMR_3809, EC 2.1.3.3
   citrulline + H+ + Pi ⇌ carbamoyl-phosphate + ornithine  (mitochondria)
   Genes: otc
   Evidence: PMID 12788037, 893420

2. HMR_3807, EC 2.6.1.13
   AKG + ornithine ⇌ glutamate + L-glutamate 5-semialdehyde  (mitochondria)
   Genes: oat
   Evidence: PMID 11465067, 3816496, 6819292

3. HMR_3806, EC 1.5.1.12
   glutamate + 2 H+ + NADH ⇌ H2O + L-glutamate 5-semialdehyde + NAD+  (mitochondria)
   Genes: aldh4a1
   Evidence: PMID 1286669, 2211729

4. HMR_3820, EC 1.5.1.12
   1-pyrroline-5-carboxylate + H+ + H2O ⇌ L-glutamate 5-semialdehyde  (mitochondria)
   Genes: aldh4a1
   Evidence: PMID 1286669, 2211729, 8621661

5. HMR_3895, EC 2.7.2.11
   ATP + glutamate → ADP + glutamyl-5-phosphate  (mitochondria)
   Genes: aldh18a1 or LOC111659006
   Evidence: PMID 10736367, 8761662

6. HMR_3897, EC 1.2.1.41
   glutamyl-5-phosphate + H+ + NADPH → L-glutamate 5-semialdehyde + NADP+ + Pi  (mitochondria)
   Genes: aldh18a1 or LOC111659006
   Evidence: PMID 10736367, 8761662

7. HMR_8416
   acetyl-CoA + glutamate → CoA + H+ + N-acetyl-L-glutamate  (mitochondria)
   Genes: nags

8. HMR_3816, EC 3.5.3.1
   arginine + H2O → ornithine + urea  (cytosol)
   Genes: LOC111670607 or arg2 or arg1
   Evidence: PMID 12055339, 3583682, 743206, 9144563

9. HMR_4212, EC 4.1.1.17
   H+ + ornithine → CO2 + putrescine  (cytosol)
   Genes: ENSSLDG00000007462 or odc1
   Evidence: PMID 10623504, 15670771, 6853503, 8608396

10. HMR_4075, EC 2.5.1.16
   putrescine + S-adenosylmethioninamine → 5-methylthioadenosine + H+ + spermidine  (cytosol)
   Genes: srm
   Evidence: PMID 2730590, 3109311

11. HMR_5384, EC 2.4.2.28
   5-methylthioadenosine + Pi → adenine + methylthioribose-1p  (cytosol)
   Genes: mtap
   Evidence: PMID 1903946, 415762, 5378381, 7732755

12. HMR_4077, EC 2.5.1.16, 2.5.1.22
   S-adenosylmethioninamine + spermidine → 5-methylthioadenosine + H+ + spermine  (cytosol)
   Genes: srm or sms
   Evidence: PMID 2730590, 3109311

13. HMR_6929, EC 2.3.1.57
   CoA + H+ + N1-acetylspermine ⇌ acetyl-CoA + spermine  (cytosol)
   Genes: sat2a.1 or LOC111647294 or sat2b or LOC111666257
   Evidence: PMID 10978316

14. HMR_6938, EC 2.3.1.57
   CoA + H+ + N1-acetylspermidine ⇌ acetyl-CoA + spermidine  (cytosol)
   Genes: sat2a.1 or LOC111647294 or sat2b or LOC111666257
   Evidence: PMID 10978316

15. HMR_6940
   CoA + H+ + N8-acetylspermidine ⇌ acetyl-CoA + spermidine  (cytosol)

16. HMR_6956
   CoA + H+ + N1,N12-diacetylspermine ⇌ acetyl-CoA + N1-acetylspermine  (cytosol)

17. HMR_6960
   CoA + H+ + N1,N8-diacetylspermidine ⇌ acetyl-CoA + N1-acetylspermidine  (cytosol)

18. HMR_8603, EC 2.3.1.57
   acetyl-CoA + putrescine → CoA + H+ + N-acetylputrescine  (cytosol)
   Genes: sat2a.1 or LOC111647294 or sat2b or LOC111666257

19. HMR_8604, EC 1.4.3.4
   H2O + N-acetylputrescine + O2 → H+ + H2O2 + N4-acetylaminobutanal + NH3  (cytosol)
   Genes: LOC111649766 or aoc2 or aoc1 or maoa

20. HMR_8605, EC 1.2.1.3
   H2O + N4-acetylaminobutanal + NAD+ → 4-acetamidobutanoate + 2 H+ + NADH  (cytosol)
   Genes: LOC111664168 or LOC111665468 or LOC111665465 or aldh3a2b or aldh7a1 or aldh9a1a.1 or aldh9a1b

21. HMR_6961, EC 1.5.3.13, 1.5.3.16
   H2O + N1-acetylspermidine + O2 → acetamidopropanal + H2O2 + putrescine  (cytosol)
   Genes: ENSSLDG00000015751 or smox
   Evidence: PMID 11454677, 9359869

22. HMR_8606, EC 1.4.3.22
   H2O + O2 + putrescine → 4-aminobutanal + H+ + H2O2 + NH3  (cytosol)
   Genes: aoc2 or aoc1

23. HMR_6958, EC 1.5.3.13, 1.5.3.16
   H2O + N1-acetylspermine + O2 → acetamidopropanal + H2O2 + spermidine  (cytosol)
   Genes: ENSSLDG00000015751 or smox
   Evidence: PMID 11454677, 9359869

24. HMR_6941, EC 1.4.3.6, 1.4.3.21, 1.4.3.22
   H2O + O2 + spermidine → H+ + H2O2 + NH3 + spermidine monoaldehyde 1  (cytosol)
   Genes: aoc2 or aoc1
   Evidence: PMID 10047787, 7040832

25. HMR_6947, EC 1.4.3.6, 1.4.3.21, 1.4.3.22
   H2O + O2 + spermidine monoaldehyde 1 → H+ + H2O2 + NH3 + spermidine dialdehyde  (cytosol)
   Genes: aoc2 or aoc1
   Evidence: PMID 7040832, 10047787

26. HMR_6953, EC 1.2.1.-
   H2O + NAD+ + spermidine monoaldehyde 1 → 2 H+ + NADH + putreanine  (cytosol)
   Genes: ENSSLDG00000000543 or ENSSLDG00000001812 or far1 or aldh8a1 or LOC111660034
   Evidence: PMID 7040832, 10047787

27. HMR_6944, EC 1.4.3.6, 1.4.3.21, 1.4.3.22
   H2O + O2 + spermidine → H+ + H2O2 + NH3 + spermidine monoaldehyde 2  (cytosol)
   Genes: aoc2 or aoc1
   Evidence: PMID 7040832, 10047787

28. HMR_6950, EC 1.4.3.6, 1.4.3.21, 1.4.3.22
   H2O + O2 + spermidine monoaldehyde 2 → H+ + H2O2 + NH3 + spermidine dialdehyde  (cytosol)
   Genes: aoc2 or aoc1
   Evidence: PMID 10047787, 7040832

29. HMR_6954, EC 1.2.1.-
   H2O + NAD+ + spermidine monoaldehyde 2 → 2 H+ + isoputreanine + NADH  (cytosol)
   Genes: ENSSLDG00000000543 or ENSSLDG00000001812 or far1 or aldh8a1 or LOC111660034
   Evidence: PMID 7040832, 10047787

30. HMR_6965, EC 2.5.1.46
   dehydrospermidine + H+ + NADH ⇌ NAD+ + spermidine  (cytosol)
   Genes: dhps
   Evidence: PMID 9188485

31. HMR_6967, EC 2.5.1.46
   1,3-diaminopropane + deoxyhypusine ⇌ lysine + spermidine  (cytosol)
   Genes: dhps
   Evidence: PMID 9188485

32. HMR_6931, EC 1.4.3.6, 1.4.3.21, 1.4.3.22
   H2O + O2 + spermine → H+ + H2O2 + NH3 + spermine monoaldehyde  (cytosol)
   Genes: aoc2 or aoc1
   Evidence: PMID 7040832, 10047787

33. HMR_6934, EC 1.4.3.6, 1.4.3.21, 1.4.3.22
   H2O + O2 + spermine monoaldehyde → H+ + H2O2 + NH3 + spermine dialdehyde  (cytosol)
   Genes: aoc2 or aoc1
   Evidence: PMID 10047787, 7040832

34. HMR_6973, EC 1.2.1.-
   2 H+ + NADH + spermic acid 1 ⇌ H2O + NAD+ + spermine monoaldehyde  (cytosol)
   Genes: ENSSLDG00000000543 or ENSSLDG00000001812 or far1 or aldh8a1 or LOC111660034
   Evidence: PMID 10047787, 7040832

35. HMR_8425, EC 3.5.1.14
   H2O + N-acetylornithine ⇌ acetate + ornithine  (cytosol)
   Genes: LOC111660709

36. HMR_3832, EC 3.5.3.6
   arginine + H2O → citrulline + H+ + NH3  (cytosol)

37. HMR_3956, EC 4.2.1.1
   CO2 + H2O → H+ + HCO3-  (mitochondria)
   Genes: ca5a or LOC111673646

38. HMR_4073, EC 4.1.1.50
   H+ + SAM → CO2 + S-adenosylmethioninamine  (cytosol)
   Genes: amd1
   Evidence: PMID 1764068

39. HMR_4190, EC 1.14.13.39
   arginine + H+ + NADPH + O2 ⇌ H2O + N-(omega)-hydroxyarginine + NADP+  (cytosol)
   Genes: nos1
   Evidence: PMID 11125020, 7515853

40. HMR_3993, EC 1.14.13.39
   2 N-(omega)-hydroxyarginine + NADPH + 2 O2 → 2 citrulline + H+ + 2 H2O + NADP+ + 2 NO  (cytosol)
   Genes: nos1

41. L-Ornithine Carboxy-Lyase (Putrescine-Forming), EC 4.1.1.17
   H+ + ornithine → CO2 + putrescine  (extracellular)
   Genes: ENSSLDG00000007462 or odc1
   Evidence: PMID 10623504, 15670771, 6853503, 8608396

42. HMR_4423, EC 1.4.3.10, 1.4.3.6
   H2O + O2 + putrescine → 4-aminobutanal + H+ + H2O2 + NH3  (extracellular)
   Genes: aoc2 or aoc1
   Evidence: PMID 12072962, 15795708, 17006978, 6403048

43. HMR_4424, EC 3.5.3.11
   agmatine + H2O → putrescine + urea  (mitochondria)
   Genes: agmat
   Evidence: PMID 11804860, 14648699

44. HMR_4583, EC 2.1.1.2
   creatine + H+ + SAH ⇌ guanidinoacetate + SAM  (cytosol)
   Genes: gamt
   Evidence: PMID 11165387, 12969151, 13192118, 15465786, 8547310

45. HMR_6932, EC 1.4.3.6, 1.4.3.21, 1.4.3.22
   H2O + O2 + spermine → H+ + H2O2 + NH3 + spermine monoaldehyde  (extracellular)
   Genes: aoc2 or aoc1
   Evidence: PMID 7040832, 10047787

46. HMR_6935, EC 1.4.3.6, 1.4.3.21, 1.4.3.22
   H2O + O2 + spermine monoaldehyde → H+ + H2O2 + NH3 + spermine dialdehyde  (extracellular)
   Genes: aoc2 or aoc1
   Evidence: PMID 10047787, 7040832

47. HMR_6942, EC 1.4.3.6, 1.4.3.21, 1.4.3.22
   H2O + O2 + spermidine → H+ + H2O2 + NH3 + spermidine monoaldehyde 1  (extracellular)
   Genes: aoc2 or aoc1
   Evidence: PMID 10047787, 7040832

48. HMR_6948, EC 1.4.3.6, 1.4.3.21, 1.4.3.22
   H2O + O2 + spermidine monoaldehyde 1 → H+ + H2O2 + NH3 + spermidine dialdehyde  (extracellular)
   Genes: aoc2 or aoc1
   Evidence: PMID 7040832, 10047787

49. HMR_6945, EC 1.4.3.6, 1.4.3.21, 1.4.3.22
   H2O + O2 + spermidine → H+ + H2O2 + NH3 + spermidine monoaldehyde 2  (extracellular)
   Genes: aoc2 or aoc1
   Evidence: PMID 7040832, 10047787

50. HMR_6951, EC 1.4.3.6, 1.4.3.21, 1.4.3.22
   H2O + O2 + spermidine monoaldehyde 2 → H+ + H2O2 + NH3 + spermidine dialdehyde  (extracellular)
   Genes: aoc2 or aoc1
   Evidence: PMID 10047787, 7040832

51. HMR_6955, EC 2.6.1.82
   1-pyrroline + H2O ⇌ 4-aminobutanal  (mitochondria)
   Evidence: PMID 7040832, 10047787

52. HMR_4605, EC 1.2.1.3
   4-aminobutanal + H2O + NADP+ → 4-aminobutyrate + 2 H+ + NADPH  (mitochondria)
   Genes: LOC111664168 or LOC111665468 or LOC111665465 or aldh3a2b or aldh7a1 or aldh9a1a.1 or aldh9a1b
   Evidence: PMID 10467734, 11790142, 4817964, 8155713, 8645224, 8786138

53. HMR_6957
   CoA + H+ + N1,N12-diacetylspermine ⇌ acetyl-CoA + N1-acetylspermine  (peroxisome)

54. HMR_6930, EC 2.3.1.57
   CoA + H+ + N1-acetylspermine ⇌ acetyl-CoA + spermine  (peroxisome)
   Genes: sat2a.1 or LOC111647294 or sat2b or LOC111666257
   Evidence: PMID 10978316

55. HMR_6939, EC 2.3.1.57
   CoA + H+ + N1-acetylspermidine ⇌ acetyl-CoA + spermidine  (peroxisome)
   Genes: sat2a.1 or LOC111647294 or sat2b or LOC111666257
   Evidence: PMID 10978316

56. HMR_6943, EC 1.4.3.6, 1.4.3.21, 1.4.3.22
   H2O + O2 + spermidine → H+ + H2O2 + NH3 + spermidine monoaldehyde 1  (peroxisome)
   Genes: aoc2 or aoc1
   Evidence: PMID 10047787, 7040832

57. HMR_6949, EC 1.4.3.6, 1.4.3.21, 1.4.3.22
   H2O + O2 + spermidine monoaldehyde 1 → H+ + H2O2 + NH3 + spermidine dialdehyde  (peroxisome)
   Genes: aoc2 or aoc1
   Evidence: PMID 7040832, 10047787

58. HMR_6946, EC 1.4.3.6, 1.4.3.21, 1.4.3.22
   H2O + O2 + spermidine → H+ + H2O2 + NH3 + spermidine monoaldehyde 2  (peroxisome)
   Genes: aoc2 or aoc1
   Evidence: PMID 7040832, 10047787

59. HMR_6952, EC 1.4.3.6, 1.4.3.21, 1.4.3.22
   H2O + O2 + spermidine monoaldehyde 2 → H+ + H2O2 + NH3 + spermidine dialdehyde  (peroxisome)
   Genes: aoc2 or aoc1
   Evidence: PMID 10047787, 7040832

60. HMR_6933, EC 1.4.3.6, 1.4.3.21, 1.4.3.22
   H2O + O2 + spermine → H+ + H2O2 + NH3 + spermine monoaldehyde  (peroxisome)
   Genes: aoc2 or aoc1
   Evidence: PMID 7040832, 10047787

61. HMR_6936, EC 1.4.3.6, 1.4.3.21, 1.4.3.22
   H2O + O2 + spermine monoaldehyde → H+ + H2O2 + NH3 + spermine dialdehyde  (peroxisome)
   Genes: aoc2 or aoc1
   Evidence: PMID 10047787, 7040832

62. HMR_6959, EC 1.5.3.13, 1.5.3.16
   H2O + N1-acetylspermine + O2 → acetamidopropanal + H2O2 + spermidine  (peroxisome)
   Genes: ENSSLDG00000015751 or smox
   Evidence: PMID 11454677, 9359869

63. HMR_6963, EC 1.5.3.13, 1.5.3.16
   H2O + N1,N12-diacetylspermine + O2 → acetamidopropanal + H2O2 + N1-acetylspermidine  (cytosol)
   Genes: ENSSLDG00000015751 or smox
   Evidence: PMID 11454677, 9359869

64. HMR_6964, EC 1.5.3.13, 1.5.3.16
   H2O + N1,N12-diacetylspermine + O2 → acetamidopropanal + H2O2 + N1-acetylspermidine  (peroxisome)
   Genes: ENSSLDG00000015751 or smox
   Evidence: PMID 11454677, 9359869

65. HMR_6962, EC 1.5.3.13, 1.5.3.16
   H2O + N1-acetylspermidine + O2 → acetamidopropanal + H2O2 + putrescine  (peroxisome)
   Genes: ENSSLDG00000015751 or smox
   Evidence: PMID 11454677, 9359869

66. HMR_6966, EC 2.5.1.46
   1,3-diaminopropane + 1-pyrroline ⇌ dehydrospermidine  (cytosol)
   Genes: dhps
   Evidence: PMID 9188485

67. HMR_8426, EC 3.5.3.1
   arginine + H2O → ornithine + urea  (mitochondria)
   Genes: LOC111670607 or arg2 or arg1

68. HMR_8427, EC 2.7.3.2
   ADP + creatine-phosphate + H+ ⇌ ATP + creatine  (mitochondria)
   Genes: ckmb or LOC111650440 or ckma or ckba or LOC111645967

69. HMR_8431
   creatine-phosphate → creatinine + Pi  (cytosol)

70. HMR_8432, EC 1.5.8.3
   FAD + sarcosine + THF → 5,10-methylene-THF + FADH2 + glycine  (mitochondria)
   Genes: sardh

71. HMR_8608, EC 1.4.3.3
   D-proline + O2 → 1-pyrroline-2-carboxylate + H+ + H2O2  (cytosol)
   Genes: LOC111660352

72. 2, 3-Diketo-5-Methylthio-1-Phosphopentane Degradation Reaction
   2,3-diketo-5-methylthiopentyl-1-phosphate + H2O + O2 → 4-methylthio-2-oxobutanoic acid + formate + 2 H+ + Pi  (cytosol)
   Evidence: PMID 2543672

73. HMR_8607
   4-methylthio-2-oxobutanoic acid + glutamine + 2 H+ → glutamate + methionine  (cytosol)

74. D-Proline Oxidase, Perixosomal, EC 1.4.3.3
   O2 + D-proline → H+ + H2O2 + 1-pyrroline-2-carboxylate  (peroxisome)
   Genes: LOC111660352
   Evidence: PMID 16141519

75. N4-Acetylaminobutanal:NAD+ Oxidoreductase, Mitochondrial, EC 1.5.1.12
   H2O + NAD+ + N4-acetylaminobutanal → 2 H+ + NADH + 4-acetamidobutanoate  (mitochondria)
   Genes: LOC111664168 or LOC111665465 or aldh3a2b or aldh9a1b or aldh4a1

76. L-Proline, 2-Oxoglutarate:Oxygen Oxidoreductase (4-Hydroxylating), Endoplasmatic Reticulum, EC 1.14.11.2
   O2 + AKG + proline → CO2 + succinate + trans-4-hydroxy-L-proline  (endoplasmic reticulum)
   Genes: (p4hb and p4ha1b) or (p4hb and p4ha2)
   Evidence: PMID 12714038, 2543975, 3034602

77. L-Arginine, NADPH:Oxygen Oxidoreductase (Nitric-Oxide-Forming), EC 1.14.13.39
   arginine + 2 NADPH + 2 O2 → citrulline + 2 H2O + 2 NADP+ + NO  (cytosol)
   Genes: nos1
   Evidence: PMID 11125020, 7515853

78. L-Erythro-4-Hydroxyglutamate:2-Oxoglutarate Aminotransferase, EC 2.6.1.1
   AKG + L-erythro-4-hydroxyglutamate → glutamate + 4-hydroxy-2-oxoglutarate  (cytosol)
   Genes: LOC111656203 or got1
   Evidence: PMID 13948827

79. HMR_3819, EC 1.5.1.12
   1-pyrroline-5-carboxylate + H+ + H2O ⇌ L-glutamate 5-semialdehyde  (cytosol)
   Genes: aldh4a1

80. HMR_3833, EC 1.5.1.2
   1-pyrroline-5-carboxylate + 2 H+ + NADPH → NADP+ + proline  (cytosol)
   Genes: lft1 or pycr1b or pycr3 or pycr1a
   Evidence: PMID 12514185, 2722838, 3768405, 6250440

81. HMR_4776, EC 1.14.11.2
   AKG + O2 + proline → CO2 + succinate + trans-4-hydroxy-L-proline  (cytosol)
   Genes: p4ha2 or p4ha3 or p4ha1b

82. HMR_4778, EC 1.5.1.2
   NAD+ + trans-4-hydroxy-L-proline → 2 H+ + L-1-pyrroline-3-hydroxy-5-carboxylate + NADH  (cytosol)
   Genes: lft1 or pycr1b or pycr3 or pycr1a
   Evidence: PMID 12514185, 3768405, 6250440, 675382

83. HMR_4780, EC 1.5.1.2
   NADP+ + trans-4-hydroxy-L-proline → 2 H+ + L-1-pyrroline-3-hydroxy-5-carboxylate + NADPH  (cytosol)
   Genes: lft1 or pycr1b or pycr3 or pycr1a
   Evidence: PMID 12514185, 3768405, 6250440, 675382

84. HMR_8610, EC 1.5.99.8
   FAD + proline → 1-pyrroline-5-carboxylate + FADH2 + H+  (cytosol)
   Genes: prodh2

85. HMR_3835, EC 1.5.1.2
   1-pyrroline-5-carboxylate + 2 H+ + NADH → NAD+ + proline  (cytosol)
   Genes: lft1 or pycr1b or pycr3 or pycr1a
   Evidence: PMID 12376638, 12514185, 16730026, 3768405, 6250440, 9003320

86. HMR_3837, EC 1.5.1.2
   1-pyrroline-5-carboxylate + 2 H+ + NADH → NAD+ + proline  (mitochondria)
   Genes: lft1 or pycr1b or pycr3 or pycr1a

87. HMR_3838, EC 1.5.99.8
   1-pyrroline-5-carboxylate + H+ + ubiquinol ⇌ proline + ubiquinone  (mitochondria)
   Genes: prodh2 or prodha or prodhb
   Evidence: PMID 18506409

88. L-Proline, 2-Oxoglutarate:Oxygen Oxidoreductase (4-Hydroxylating), EC 1.14.11.2
   AKG + O2 + proline → CO2 + succinate + trans-4-hydroxy-L-proline  (mitochondria)
   Genes: p4ha2 or p4ha3 or p4ha1b

89. HMR_4779, EC 1.5.1.2
   NAD+ + trans-4-hydroxy-L-proline → 2 H+ + L-1-pyrroline-3-hydroxy-5-carboxylate + NADH  (mitochondria)
   Genes: lft1 or pycr1b or pycr3 or pycr1a
   Evidence: PMID 12514185, 3768405, 6250440, 675382

90. HMR_4784, EC 1.5.1.12
   2 H2O + L-1-pyrroline-3-hydroxy-5-carboxylate + NAD+ → H+ + L-erythro-4-hydroxyglutamate + NADH  (mitochondria)
   Genes: aldh4a1
   Evidence: PMID 1286669, 15535970, 2211729

91. HMR_4786, EC 2.6.1.1, 2.6.1.23
   AKG + L-erythro-4-hydroxyglutamate → 4-hydroxy-2-oxoglutarate + glutamate  (mitochondria)
   Genes: LOC111656203 or LOC111646268 or got1

92. HMR_4787, EC 4.1.3.16
   4-hydroxy-2-oxoglutarate → glyoxalate + pyruvate  (mitochondria)
   Genes: hoga1

93. HMR_8097, EC 1.5.1.12
   2 H+ + L-erythro-4-hydroxyglutamate + NADH ⇌ H2O + L-4-hydroxyglutamate semialdehyde + NAD+  (mitochondria)
   Genes: aldh4a1

94. HMR_8096, EC 1.5.1.12
   H+ + H2O + L-1-pyrroline-3-hydroxy-5-carboxylate ⇌ L-4-hydroxyglutamate semialdehyde  (mitochondria)
   Genes: aldh4a1

95. HMR_8098, EC 2.6.1.21
   L-erythro-4-hydroxyglutamate + OAA → 4-hydroxy-2-oxoglutarate + aspartate  (mitochondria)
   Genes: LOC111646268

96. HMR_4785, EC 1.5.1.12
   2 H2O + L-1-pyrroline-3-hydroxy-5-carboxylate + NADP+ → H+ + L-erythro-4-hydroxyglutamate + NADPH  (mitochondria)
   Genes: aldh4a1
   Evidence: PMID 1286669, 2211729

97. HMR_4781, EC 1.5.1.2
   NADP+ + trans-4-hydroxy-L-proline → 2 H+ + L-1-pyrroline-3-hydroxy-5-carboxylate + NADPH  (mitochondria)
   Genes: lft1 or pycr1b or pycr3 or pycr1a
   Evidence: PMID 12514185, 3768405, 6250440, 675382

98. HMR_8611, EC 1.5.99.8
   FAD + proline → 1-pyrroline-5-carboxylate + FADH2 + H+  (mitochondria)
   Genes: prodh2 or prodha or prodhb

99. HMR_8609, EC 1.5.1.2
   1-pyrroline-5-carboxylate + 2 H+ + NADPH → NADP+ + proline  (mitochondria)
   Genes: lft1 or pycr1b or pycr3 or pycr1a

Genes: aldh4a1, oat, otc, LOC111670607, arg2, arg1, lft1, pycr1b, pycr3, pycr1a, prodh2, prodha, prodhb, aldh18a1, LOC111659006, ca5a, LOC111673646, nos1, amd1, srm, sms, ENSSLDG00000007462, odc1, aoc2, aoc1, agmat, gamt, LOC111664168, LOC111665468, LOC111665465, aldh3a2b, aldh7a1, aldh9a1a.1, aldh9a1b, p4ha2, p4ha3, p4ha1b, LOC111656203, LOC111646268, got1, hoga1, mtap, sat2a.1, LOC111647294, sat2b, LOC111666257, ENSSLDG00000000543, ENSSLDG00000001812, far1, aldh8a1, LOC111660034, ENSSLDG00000015751, smox, dhps, nags, LOC111660709, ckmb, LOC111650440, ckma, ckba, LOC111645967, sardh, LOC111649766, maoa, LOC111660352, p4hb

Subsystem: Arginine and proline metabolism